One subsystem of phaeogem Chrysoparadoxa australica, a genome-scale metabolic model of Chrysoparadoxa australica: 4 reactions and 30 genes.

reaction | equation | compartment | EC | gene rule | PMID
2-aceto-2-hydroxy-butyrate synthase | H+ + pyruvate + 2-oxobutanoate → (S)-2-aceto-2-hydroxybutanoate + CO2 | cytosol | - | (C_australica_Contig_7347_1_1) or (C_australica_Contig_106_4_1) or (C_australica_Contig_12776_1_1) or (C_australica_Contig_12113_1_1) or (C_australica_Contig_11889_1_1) or (C_australica_Contig_9285_1_1) or (C_australica_Contig_4037_1_1) or (C_australica_Contig_13499_1_1) or (C_australica_Contig_13689_1_1) | -
L-Isoleucine:2-oxoglutarate aminotransferase | L-isoleucine + 2-oxoglutarate ⇌ L-glutamate + (3S)-3-methyl-2-oxopentanoate | cytosol | - | (C_australica_Contig_53_15_1) or (C_australica_Contig_410_7_6) or (C_australica_Contig_16234_1_1) or (C_australica_Contig_15108_2_1 and C_australica_Contig_13458_1_1 and C_australica_Contig_21665_1_1 and C_australica_Contig_3811_2_1 and C_australica_Contig_16234_1_1 and C_australica_Contig_15472_1_1) or (C_australica_Contig_4887_1_1) or (C_australica_Contig_3811_2_1) or (C_australica_Contig_15108_2_1) or (C_australica_Contig_4861_1_1) or (C_australica_Contig_13458_1_1) | -
2,3-Dihydroxy-3-methylvalerate dehydratase | (R)-2,3-dihydroxy-3-methylpentanoate → (3S)-3-methyl-2-oxopentanoate + H2O | cytosol | - | (C_australica_Contig_1019_5_4) or (C_australica_Contig_16036_1_1) or (C_australica_Contig_3624_1_1) or (C_australica_Contig_3624_1_1 and C_australica_Contig_2515_2_1 and C_australica_Contig_17697_1_1 and C_australica_Contig_5404_1_1 and C_australica_Contig_9964_1_1 and C_australica_Contig_16036_1_1) or (C_australica_Contig_9964_1_1) | -
(R)-2-Methylmalate hydro-lyase | (R)-citramalate ⇌ H2O + citraconate | cytosol | - | (C_australica_Contig_630_7_2 and C_australica_Contig_16770_1_1 and C_australica_Contig_21890_1_1) or (C_australica_Contig_630_7_2) or (C_australica_Contig_584_6_1) | -

Genes: C_australica_Contig_7347_1_1, C_australica_Contig_106_4_1, C_australica_Contig_12776_1_1, C_australica_Contig_12113_1_1, C_australica_Contig_11889_1_1, C_australica_Contig_9285_1_1, C_australica_Contig_4037_1_1, C_australica_Contig_13499_1_1, C_australica_Contig_13689_1_1, C_australica_Contig_53_15_1, C_australica_Contig_410_7_6, C_australica_Contig_16234_1_1, C_australica_Contig_15108_2_1, C_australica_Contig_13458_1_1, C_australica_Contig_21665_1_1, C_australica_Contig_3811_2_1, C_australica_Contig_15472_1_1, C_australica_Contig_4887_1_1, C_australica_Contig_4861_1_1, C_australica_Contig_1019_5_4, C_australica_Contig_16036_1_1, C_australica_Contig_3624_1_1, C_australica_Contig_2515_2_1, C_australica_Contig_17697_1_1, C_australica_Contig_5404_1_1, C_australica_Contig_9964_1_1, C_australica_Contig_630_7_2, C_australica_Contig_16770_1_1, C_australica_Contig_21890_1_1, C_australica_Contig_584_6_1

Subsystem: L-isoleucine biosynthesis II